Quinolate metabolism in Astyanax mexicanus

Class: Secondary metabolite metabolism. Proteins placed by automatic annotation (unreviewed entries).

Member: aminocarboxymuconate-semialdehyde decarboxylase (EC 4.1.1.45). Genes: ENSAMXG00000010340.2 (W5KSQ7)
  (2Z,4Z)-2-amino-3-carboxymuconate 6-semialdehyde + H(+) = 2-aminomuconate 6-semialdehyde + CO2 [RHEA:16557]
